# Carbapenem biosynthesis - Mesotoga prima
KEGG pathway mpg00332
Organism: Mesotoga prima (Prokaryotes > Bacteria > Thermotogota > Mesotoga)
The steps and any description are KEGG's general ones. This genome's genes are matched to them by orthology.
Class: Metabolism > Biosynthesis of other secondary metabolites

## Reactions
L-Glutamate => L-Glutamyl 5-phosphate. ATP + L-Glutamate <=> ADP + L-Glutamyl 5-phosphate (R00239, EC 2.7.2.11). Catalysed by glutamate 5-kinase: Theba_0041.
L-Glutamyl 5-phosphate => L-Glutamate 5-semialdehyde. L-Glutamate 5-semialdehyde + Orthophosphate + NADP+ <=> L-Glutamyl 5-phosphate + NADPH + H+ (R03313, EC 1.2.1.41). Catalysed by glutamate-5-semialdehyde dehydrogenase: Theba_0040.
